Protein biosynthesis > organelle machinery > mitochondrial ribosome > large ribosomal subunit proteome > component mtRPL3
Allium sativum, MapMan bin assignment (PLAZA 5.0)

Identifier: 17.7.1.1.4
Parent bin: Protein biosynthesis > organelle machinery > mitochondrial ribosome > large ribosomal subunit proteome

Genes assigned to this bin (1):
- Asa5G02573
